Organism: Dioscorea dumetorum
Source: MapMan bin assignment (PLAZA 5.0)

Genes assigned to this bin (1):
- DDU509G0086

MapMan bin: Protein biosynthesis > ribosome biogenesis > small ribosomal subunit (SSU) > SSU proteome > component RPS28
Identifier: 17.1.3.1.30
Parent bin: Protein biosynthesis > ribosome biogenesis > small ribosomal subunit (SSU) > SSU proteome
